Glycine biosynthesis in Salmonella enterica subsp. arizonae

Class: Amino-acid biosynthesis. Proteins placed by automatic annotation (unreviewed entries).

Sub-pathway: glycine from L-serine
Step 1 of 1: glycine hydroxymethyltransferase (EC 2.1.2.1). Genes: glyA (NCTC7307_01488, A0A2X4WF09)
  (6R)-5,10-methylene-5,6,7,8-tetrahydrofolate + glycine + H2O = (6S)-5,6,7,8-tetrahydrofolate + L-serine [RHEA:15481]
